L-kynurenine degradation in Nycticryphes semicollaris

Class: Amino-acid degradation. Proteins placed by automatic annotation (unreviewed entries).

Sub-pathway: kynurenate from L-kynurenine
Step 1 of 2: kynurenine--oxoglutarate transaminase (EC 2.6.1.7); cysteine-S-conjugate beta-lyase (EC 4.4.1.13); kynurenine--glyoxylate transaminase (EC 2.6.1.63). Genes: Kyat3 (NYCSEM_R12660, A0A7L1H2G5)
  L-kynurenine + 2-oxoglutarate = kynurenate + L-glutamate + H2O [RHEA:65560]
  an S-substituted L-cysteine + H2O = a thiol + pyruvate + NH4(+) [RHEA:18121]
  L-kynurenine + glyoxylate = kynurenate + glycine + H2O [RHEA:65896]
  3-hydroxy-L-kynurenine + glyoxylate = xanthurenate + glycine + H2O [RHEA:65900]
